Pyruvate fermentation in Fervidicella metallireducens AeB

Class: Fermentation. Proteins placed by automatic annotation (unreviewed entries).

Sub-pathway: formate from pyruvate
Step 1 of 1: formate C-acetyltransferase (EC 2.3.1.54). Genes: Q428_02445 (A0A017RXQ7)
  formate + acetyl-CoA = pyruvate + CoA [RHEA:11844]
